Carnitine biosynthesis in Rhizoclosmatium globosum

Class: Amine and polyamine biosynthesis. Proteins placed by automatic annotation (unreviewed entries).

Member: trimethyllysine dioxygenase (EC 1.14.11.8). Genes: BCR33DRAFT_762211 (A0A1Y2CWY5)
  N(6),N(6),N(6)-trimethyl-L-lysine + 2-oxoglutarate + O2 = (3S)-3-hydroxy-N(6),N(6),N(6)-trimethyl-L-lysine + succinate + CO2 [RHEA:14181]
